TRNA-queuosine biosynthesis in Liquorilactobacillus nagelii

Class: tRNA modification. Proteins placed by automatic annotation (unreviewed entries).

Member: tRNA-guanosine(34) preQ1 transglycosylase (EC 2.4.2.29). Genes: tgt (BSQ50_02915, A0A3S6QTZ5)
  7-aminomethyl-7-carbaguanine + guanosine(34) in tRNA = 7-aminomethyl-7-carbaguanosine(34) in tRNA + guanine [RHEA:24104]
Member: S-adenosylmethionine:tRNA ribosyltransferase-isomerase (EC 2.4.99.17). Genes: queA (BSQ50_02910, A0A3S6QU00)
  7-aminomethyl-7-carbaguanosine(34) in tRNA + S-adenosyl-L-methionine = epoxyqueuosine(34) in tRNA + adenine + L-methionine + 2 H(+) [RHEA:32155]
Member: epoxyqueuosine reductase (EC 1.17.99.6). Genes: queH (BSQ50_00275, A0A3Q8CF98)
  epoxyqueuosine(34) in tRNA + AH2 = queuosine(34) in tRNA + A + H2O [RHEA:32159]
